Folate Metabolism in Lactobacillus nodensis DSM 19682 JCM 14932 NBRC 107160
Subsystem of EMBL GEMs Lactobacillus nodensis DSM 19682 JCM 14932 NBRC 107160, a genome-scale metabolic model of Lactobacillus nodensis DSM 19682 JCM 14932 NBRC 107160. It holds 11 reactions and 7 genes.
The model file names no subsystems; reactions are grouped by the subsystem or pathway that their identifiers have in BiGG, VMH, KEGG or MetaCyc, so a group may be only a fragment of its pathway.

1. Dihydrofolate reductase
   7,8-Dihydrofolate + NADP+ <=> NADPH + Folate  (cytosol)
   Genes: WP_025024330.1

2. Formimidoyltransferase cyclodeaminase reversible, EC 4.3.1.4
   2 H+ + 5forthf c => 5,10-Methenyltetrahydrofolate + Ammonium  (cytosol)

3. Methenyltetrahydrofolate cyclohydrolase, EC 3.5.4.9
   H2O + 5,10-Methenyltetrahydrofolate <=> 10-Formyltetrahydrofolate + H+  (cytosol)
   Genes: WP_025023929.1 or WP_025024028.1

4. Methylenetetrahydrofolate dehydrogenase (NADP), EC 1.5.1.5
   5,10-Methylenetetrahydrofolate + NADP+ <=> 5,10-Methenyltetrahydrofolate + NADPH  (cytosol)
   Genes: WP_025024028.1

5. Tetrahydrofolate aminomethyltransferase, EC 2.1.2.10
   H2O + 5,10-Methenyltetrahydrofolate => 5-Formyltetrahydrofolate + H+  (cytosol)
   Genes: WP_025024578.1

6. Aminomethyltransferase, EC 2.1.2.10
   5-Formyltetrahydrofolate + H+ => H2O + 5,10-Methenyltetrahydrofolate  (cytosol)
   Genes: WP_025024010.1

7. 5-Formyltetrahydrofolate, EC 2.1.2.5
   5-Formyltetrahydrofolate + L-Glutamate + H+ => 5,6,7,8-Tetrahydrofolate + N-Formyl-L-glutamate  (cytosol)
   Genes: WP_025023930.1

8. Formate-tetrahydrofolate ligase, EC 6.3.4.3
   ATP + Formate + 5,6,7,8-Tetrahydrofolate => 10-Formyltetrahydrofolate + ADP + Phosphate  (cytosol)
   Genes: WP_025024028.1

9. Formimidoyltransferase cyclodeaminase, EC 4.3.1.4
   L-Glutamate + 5forthf c <=> H+ + 5,6,7,8-Tetrahydrofolate + N-Formimidoyl-L-glutamate  (cytosol)
   Genes: WP_025023930.1

10. Glycine Cleavage System, EC 2.1.2.10
   Glycine + NAD+ + 5,6,7,8-Tetrahydrofolate => CO2 + 5,10-Methylenetetrahydrofolate + NADH + Ammonium  (cytosol)
   Genes: WP_025024251.1

11. Glycolaldehyde dehydrogenase, EC 1.2.1.21
   Glycolaldehyde + H2O + NAD+ => Glycolate + 2 H+ + NADH  (cytosol)